Proline biosynthesis in Aceticella autotrophica 3443-3Ac

Genome GCF_017357865.1 (Clostridia); 3 of 4 orthologous groups present.

- ProB, Glutamate 5-kinase (COG0263; EC 2.7.2.11): ACETAC_RS06340 (WP_284679197.1, 365 aa)
  L-glutamate + ATP = L-glutamyl 5-phosphate + ADP
- ProA, Gamma-glutamyl phosphate reductase (COG0014; EC 1.2.1.41): ACETAC_RS06335 (WP_284679196.1, 414 aa)
  L-glutamate 5-semialdehyde + phosphate + NADP(+) = L-glutamyl 5-phosphate + NADPH + H(+)
- ProC, Pyrroline-5-carboxylate reductase (COG0345; EC 1.5.1.2): ACETAC_RS05660 (WP_284679081.1, 264 aa)
  (1) L-proline + NAD(+) = (S)-1-pyrroline-5-carboxylate + NADH + 2 H(+). (2) L-proline + NADP(+) = (S)-1-pyrroline-5-carboxylate + NADPH + 2 H(+)
Not found in this genome: OCDMu (COG2423)
